Valine, leucine, and isoleucine metabolism in Desulfosporosinus youngiae DSM 17734
Subsystem of EMBL GEMs Desulfosporosinus youngiae DSM 17734, a genome-scale metabolic model of Desulfosporosinus youngiae DSM 17734. It holds 17 reactions and 17 genes.
The model file names no subsystems; reactions are grouped by the subsystem or pathway that their identifiers have in BiGG, VMH, KEGG or MetaCyc, so a group may be only a fragment of its pathway.

reaction | equation | compartment | EC | gene rule | PMID
3HBCOAHL: 3-hydroxyisobutyryl-CoA hydrolase | H2O + (S)-3-Hydroxyisobutyryl-CoA -> CoA + H+ + 3-Hydroxy-2-methylpropanoate | cytosol | 3.1.2.4 | - | -
ACLS: Acetolactate synthase | H+ + 2 Pyruvate -> (S)-2-Acetolactate + CO2 | cytosol | 2.2.1.6 | (WP_007784704.1 and WP_007785480.1) or (WP_007785479.1 and WP_007785480.1) or (WP_007785480.1 and WP_007786416.1) | -
KARA1: Ketol-acid reductoisomerase (2,3-dihydroxy-3-methylbutanoate) | (R)-2,3-Dihydroxy-3-methylbutanoate + NADP+ <-> (S)-2-Acetolactate + H+ + NADPH | cytosol | 1.1.1.86 | WP_007784702.1 | -
ACOADH2: Acyl CoA dehydrogenase  isobutyryl CoA | O2 + 2 Isobutyryl-CoA -> 2 H2O + 2 2-Methylprop-2-enoyl-CoA | cytosol | 1.3.99.2 | WP_007783227.1 or WP_007786869.1 | -
DHAD1: Dihydroxy-acid dehydratase (2,3-dihydroxy-3-methylbutanoate) | (R)-2,3-Dihydroxy-3-methylbutanoate -> 3-Methyl-2-oxobutanoate + H2O | cytosol | 4.2.1.9 | WP_007784728.1 | -
IPPS: 2-isopropylmalate synthase | 3-Methyl-2-oxobutanoate + Acetyl-CoA + H2O -> 3-Carboxy-3-hydroxy-4-methylpentanoate + CoA + H+ | cytosol | 2.3.3.13 | WP_007784700.1 or WP_007786149.1 or WP_007787040.1 | -
IPPMIb: 2-isopropylmalate hydratase | 2-Isopropylmaleate + H2O <-> 3-Carboxy-3-hydroxy-4-methylpentanoate | cytosol | 4.2.1.33 | WP_007778707.1 and WP_007784068.1 | -
VALTA: Valine transaminase | 2-Oxoglutarate + L-Valine <-> 3-Methyl-2-oxobutanoate + L-Glutamate | cytosol | 2.6.1.6 | WP_007781083.1 or WP_007784706.1 | -
ILETA: Isoleucine transaminase | 2-Oxoglutarate + L-Isoleucine <-> (S)-3-Methyl-2-oxopentanoate + L-Glutamate | cytosol | 2.6.1.42 | WP_007781083.1 or WP_007784706.1 | -
LEUTA: Leucine transaminase | 2-Oxoglutarate + L-Leucine <-> 4-Methyl-2-oxopentanoate + L-Glutamate | cytosol | 2.6.1.67 | WP_007781083.1 or WP_007784706.1 | -
IPMD: 3-isopropylmalate dehydrogenase | 3-Carboxy-2-hydroxy-4-methylpentanoate + NAD+ -> 3-Carboxy-4-methyl-2-oxopentanoate + H+ + NADH | cytosol | 1.1.1.85 | WP_007784699.1 | -
OMCDC: 2-Oxo-4-methyl-3-carboxypentanoate decarboxylation | 3-Carboxy-4-methyl-2-oxopentanoate + H+ -> 4-Methyl-2-oxopentanoate + CO2 | cytosol | 1.1.1.85 | none (spontaneous) | -
IPPMIa: 3-isopropylmalate dehydratase | 3-Carboxy-2-hydroxy-4-methylpentanoate <-> 2-Isopropylmaleate + H2O | cytosol | 4.2.1.33 | WP_007778707.1 and WP_007784068.1 | -
THRD_L: L-threonine deaminase | L-Threonine -> 2-Oxobutanoate + Ammonium | cytosol | 4.3.1.19 | WP_007779055.1 | -
ACHBS: 2-aceto-2-hydroxybutanoate synthase | 2-Oxobutanoate + H+ + Pyruvate -> (S)-2-Aceto-2-hydroxybutanoate + CO2 | cytosol | 2.2.1.6 | (WP_007784704.1 and WP_007785480.1) or (WP_007785479.1 and WP_007785480.1) or (WP_007785480.1 and WP_007786416.1) | -
KARA2: Ketol-acid reductoisomerase (2-Acetolactate) | (S)-2-Aceto-2-hydroxybutanoate + H+ + NADPH <-> (R)-2,3-Dihydroxy-3-methylpentanoate + NADP+ | cytosol | 1.1.1.86 | WP_007784702.1 | -
DHAD2: Dihydroxy-acid dehydratase (2,3-dihydroxy-3-methylpentanoate) | (R)-2,3-Dihydroxy-3-methylpentanoate -> (S)-3-Methyl-2-oxopentanoate + H2O | cytosol | 4.2.1.9 | WP_007784728.1 | -

Genes: WP_007784704.1, WP_007785480.1, WP_007785479.1, WP_007786416.1, WP_007783227.1, WP_007786869.1, WP_007784728.1, WP_007781083.1, WP_007784706.1, WP_007784699.1, WP_007778707.1, WP_007784068.1, WP_007784700.1, WP_007786149.1, WP_007787040.1, WP_007784702.1, WP_007779055.1